Glycerophospholipid metabolism - Vigna radiata (mung bean)
KEGG pathway vra00564
Organism: Vigna radiata (mung bean) (Eukaryotes > Plants > Eudicots > Pea family)
Projected from a reference pathway through KEGG orthologs, so not all of it need apply to this organism.
Class: Metabolism > Lipid metabolism

[Reactions]
Phosphatidate => 1,2-Diacyl-sn-glycerol. Phosphatidate + H2O <=> 1,2-Diacyl-sn-glycerol + Orthophosphate (R02239, EC 3.1.3.4). Catalysed by phosphatidate phosphatase LPIN: 106757789, 106762116, 106772314; diacylglycerol diphosphate phosphatase / phosphatidate phosphatase: 106752434, 106759409, 106770895, 106772822, 106777247.
1,2-Diacyl-sn-glycerol => Phosphatidate. ATP + 1,2-Diacyl-sn-glycerol <=> ADP + Phosphatidate (R02240, EC 2.7.1.107). Catalysed by diacylglycerol kinase (ATP): 106754219, 106754497, 106761126, 106768627, 106768670, 106769196, 106772752.
Phosphatidylcholine => Choline phosphate + 1,2-Diacyl-sn-glycerol. Phosphatidylcholine + H2O <=> 1,2-Diacyl-sn-glycerol + Choline phosphate (R01312, EC 3.1.4.3). Catalysed by phospholipase C: 106762595.
Phosphatidylcholine => 1-Acyl-sn-glycero-3-phosphocholine. Phosphatidylcholine + H2O <=> 1-Acyl-sn-glycero-3-phosphocholine + Fatty acid (R01315, EC 3.1.1.4). Catalysed by TAG lipase / steryl ester hydrolase / phospholipase A2 / LPA acyltransferase: 106752571, 106772743.
1-Acyl-sn-glycero-3-phosphocholine => Phosphatidylcholine. Acyl-CoA + 1-Acyl-sn-glycero-3-phosphocholine <=> CoA + Phosphatidylcholine (R01318, EC 2.3.1.23). Catalysed by lysophospholipid acyltransferase: 106769119.
sn-Glycerol 3-phosphate <=> Glycerone phosphate. sn-Glycerol 3-phosphate + NAD+ <=> Glycerone phosphate + NADH + H+ (R00842, EC 1.1.1.8). Catalysed by glycerol-3-phosphate dehydrogenase (NAD+): 106752574, 106753842, 106759925, 106765284, 106770854, 106778395.
1-Acyl-sn-glycerol 3-phosphate => Phosphatidate. Phosphatidate + CoA <=> 1-Acyl-sn-glycerol 3-phosphate + Acyl-CoA (R02241, EC 2.3.1.51). Catalysed by 1-acyl-sn-glycerol-3-phosphate acyltransferase: 106770974; lysocardiolipin and lysophospholipid acyltransferase: 106764903, 106776327; lysophospholipid acyltransferase: 106769119; lysophosphatidic acid acyltransferase / lysophosphatidylinositol acyltransferase: 106757958, 106758646, 106772113; TAG lipase / steryl ester hydrolase / phospholipase A2 / LPA acyltransferase: 106752571, 106772743.
sn-Glycerol 3-phosphate <=> Glycerone phosphate. sn-Glycerol 3-phosphate + FAD <=> Glycerone phosphate + FADH2 (R00848, EC 1.1.5.3). Catalysed by glycerol-3-phosphate dehydrogenase: 106771481, 106772404.
sn-Glycerol 3-phosphate => 1-Acyl-sn-glycerol 3-phosphate. sn-Glycerol 3-phosphate + Acyl-CoA <=> 1-Acyl-sn-glycerol 3-phosphate + CoA (R00851, EC 2.3.1.15). Catalysed by glycerol-3-phosphate O-acyltransferase: 106777818; glycerol-3-phosphate O-acyltransferase 3/4: 106761768, 106767415, 106778076, 106780423; glycerol-3-phosphate acyltransferase: 106763481, 106763482, 106764348, 106764509, 106769907, 106772520, 106773614, 106774285, 106779660.
CDP-glycerol => sn-Glycerol 3-phosphate. CDP-glycerol + H2O <=> CMP + sn-Glycerol 3-phosphate (R00855, EC 3.6.1.16). Catalysed by manganese-dependent ADP-ribose/CDP-alcohol diphosphatase: 106753290, 106761055, 106761199, 106761426.
Acyl-CoA + sn-Glycerol 3-phosphate => 2-Acyl-sn-glycerol 3-phosphate. sn-Glycerol 3-phosphate + Acyl-CoA <=> 2-Acyl-sn-glycerol 3-phosphate + CoA (R06872, EC 2.3.1.198). Catalysed by glycerol-3-phosphate acyltransferase: 106763481, 106763482, 106764348, 106764509, 106769907, 106772520, 106773614, 106774285, 106779660.
Phosphatidylethanolamine => Ethanolamine phosphate + 1,2-Diacyl-sn-glycerol. Phosphatidylethanolamine + H2O <=> 1,2-Diacyl-sn-glycerol + Ethanolamine phosphate (R02052, EC 3.1.4.3). Catalysed by phospholipase C: 106762595.
Phosphatidylethanolamine => 1-Acyl-sn-glycero-3-phosphoethanolamine. Phosphatidylethanolamine + H2O <=> 1-Acyl-sn-glycero-3-phosphoethanolamine + Fatty acid (R02053, EC 3.1.1.4). Catalysed by TAG lipase / steryl ester hydrolase / phospholipase A2 / LPA acyltransferase: 106752571, 106772743.
1-Acyl-sn-glycero-3-phosphoethanolamine => Phosphatidylethanolamine. Phosphatidylethanolamine + CoA <=> 1-Acyl-sn-glycero-3-phosphoethanolamine + Acyl-CoA (R04480, EC 2.3.1.23). Catalysed by lysophospholipid acyltransferase: 106769119.
Phosphatidylglycerol => 1,2-Diacyl-sn-glycerol + 1,2-Diacyl-sn-glycerol. Phosphatidylglycerol + H2O <=> 1,2-Diacyl-sn-glycerol + sn-Glycerol 3-phosphate (R02027, EC 3.1.4.3). Catalysed by phospholipase C: 106762595.
Monolysocardiolipin => Cardiolipin. Acyl-CoA + Monolysocardiolipin <=> CoA + Cardiolipin (R09037, EC 2.3.1.-). Catalysed by lysocardiolipin and lysophospholipid acyltransferase: 106764903, 106776327.
1-Acylglycerophosphoinositol => 1-Phosphatidyl-D-myo-inositol. Acyl-CoA + 1-Acylglycerophosphoinositol <=> CoA + 1-Phosphatidyl-D-myo-inositol (R09034, EC 2.3.1.-). Catalysed by lysocardiolipin and lysophospholipid acyltransferase: 106764903, 106776327; lysophospholipid acyltransferase: 106769119; lysophosphatidic acid acyltransferase / lysophosphatidylinositol acyltransferase: 106757958, 106758646, 106772113.
1-Acyl-sn-glycero-3-phosphoserine => Phosphatidylserine. Acyl-CoA + 1-Acyl-sn-glycero-3-phosphoserine <=> CoA + Phosphatidylserine (R09035, EC 2.3.1.-). Catalysed by lysophospholipid acyltransferase: 106769119.
1-Acyl-sn-glycero-3-phosphoglycerol => Phosphatidylglycerol. Acyl-CoA + 1-Acyl-sn-glycero-3-phosphoglycerol <=> CoA + Phosphatidylglycerol (R09036, EC 2.3.1.-). Catalysed by lysocardiolipin and lysophospholipid acyltransferase: 106764903, 106776327; lysophospholipid acyltransferase: 106769119.

[Modules complete in this genome]
Phosphatidylethanolamine (PE) biosynthesis, ethanolamine => PE (M00092)
